# Viral life cycle - HIV-1 - Photobacterium gaetbulicola
KEGG pathway pgb03250
Organism: Photobacterium gaetbulicola (Prokaryotes > Bacteria > other Gammaproteobacteria > Photobacterium)
Genes are placed on KEGG's reference pathway by orthology. The organism may not use every step.
Class: Genetic Information Processing > Information processing in viruses

[Genes]
  H744_2c3013: putative peptidyl-prolyl cis-trans isomerase
